One subsystem of EMBL GEMs Lysobacter antibioticus ATCC 29479, a genome-scale metabolic model of Lysobacter antibioticus ATCC 29479: 3 reactions and 5 genes.
The model file names no subsystems; reactions are grouped by the subsystem or pathway that their identifiers have in BiGG, VMH, KEGG or MetaCyc, so a group may be only a fragment of its pathway.

reaction | equation | compartment | EC | gene rule | PMID
Acyl-CoA dehydrogenase (butanoyl-CoA) | Crotonoyl-CoA + H+ + NADH => Butanoyl-CoA + NAD+ | cytosol | 1.3.99.2 | WP_057917897.1 | -
Acyl-CoA dehydrogenase (hexanoyl-CoA) | H+ + Trans-Hex-2-enoyl-CoA + NADH => Hexanoyl-CoA (n-C6:0CoA) + NAD+ | cytosol | 1.3.1.44 | WP_057917897.1 or WP_057972538.1 | -
Fatty acid  CoA ligase  tetradecanoate | ATP + CoA + Tetradecanoate (n-C14:0) => AMP + Diphosphate + Tetradecanoyl-CoA (n-C14:0CoA) | cytosol | - | WP_057971781.1 or WP_082638381.1 or WP_082638582.1 | -

Genes: WP_057917897.1, WP_057972538.1, WP_057971781.1, WP_082638381.1, WP_082638582.1

Subsystem: Fatty Acid Degradation